Tshr
Organism: Mus musculus (translated from human by orthology)
Evidence: text mining, prediction, high-throughput screens or automatic expansion of pathway diagrams; not curated as such by hand
Identifier: P47750
Protein name: Thyrotropin receptor

Text-mined or predicted regulation:
- Nkx2-1 (Homeobox protein Nkx-2.1) induces transcription of Tshr [ExTRI; PMID 15929662, 7565801, 7828540, 8145764, 8813723]
- Foxe1 (Forkhead box protein E1) induces transcription of Tshr [GEREDB; PMID 10401666, 9653173]
- Aire (Autoimmune regulator) induces transcription of Tshr [GEREDB; PMID 19264867]
- Crem (cAMP-responsive element modulator) induces transcription of Tshr [ExTRI; PMID 7568187]
- Nr4a1 (Nuclear receptor subfamily 4 group A member 1) induces transcription of Tshr [ExTRI; PMID 20117998]
- Runx2 (Runt-related transcription factor 2) represses transcription of Tshr [GEREDB; PMID 18381576]
- Thrb (Thyroid hormone receptor beta) induces transcription of Tshr [ExTRI, GEREDB; PMID 12429043]
- Transcription factors without a cited paper, each regulates transcription of Tshr: Cebpa, Ctcf, Foxa1, Gata3, Runx1 [PAZAR, DoRothEA confidence D]; Mafk [ReMap, DoRothEA confidence D]
- Transcription factors without a cited paper, each induces transcription of Tshr: Gabpa [TFactS, TRRD, DoRothEA confidence D]